Organism: Metamycoplasma alkalescens 14918. Proteins placed by automatic annotation (unreviewed entries).

Other members. Genes: efp (MALK_0550, N9UBT9)

Pathway: polypeptide chain elongation (protein biosynthesis) in Metamycoplasma alkalescens 14918.
